Organism: Microbotryum saponariae. Proteins placed by automatic annotation (unreviewed entries).

Sub-pathway: L-glutamate from 2-oxoglutarate and L-glutamine (NAD(+) route)
Step 1 of 1: glutamate synthase (NADH) (EC 1.4.1.14). Genes: BZ3500_MVSOF-1268-A1-R1_CHR1-2G01437 (A0A2X0MBF8)
  2 L-glutamate + NAD(+) = L-glutamine + 2-oxoglutarate + NADH + H(+) [RHEA:13753]

Pathway: L-glutamate biosynthesis via GLT pathway (amino-acid biosynthesis) in Microbotryum saponariae.
